Pathway: Naphthalene degradation - Xanthomonas hydrangeae
KEGG pathway xhd00626
Organism: Xanthomonas hydrangeae (Prokaryotes > Bacteria > other Gammaproteobacteria > Xanthomonas)
Projected from a reference pathway through KEGG orthologs, so not all of it need apply to this organism.
Class: Metabolism > Xenobiotics biodegradation and metabolism

Reactions:
- 1-Hydroxymethylnaphthalene => 1-Naphthaldehyde. 1-Hydroxymethylnaphthalene + NAD+ <=> 1-Naphthaldehyde + NADH + H+ (R06917, EC 1.1.1.1). Catalysed by S-(hydroxymethyl)glutathione dehydrogenase / alcohol dehydrogenase: frmA_1 (LMG31886_07680), frmA_2 (LMG31886_08560).
- (2-Naphthyl)methanol => 2-Naphthaldehyde. (2-Naphthyl)methanol + NAD+ <=> 2-Naphthaldehyde + NADH + H+ (R06927, EC 1.1.1.1). Catalysed by S-(hydroxymethyl)glutathione dehydrogenase / alcohol dehydrogenase: frmA_1, frmA_2.
